Menaquinone biosynthesis in Arcanobacterium phocae

Class: Quinol/quinone metabolism. Proteins placed by automatic annotation (unreviewed entries).

Sub-pathway: menaquinol from 1,4-dihydroxy-2-naphthoate
Step 1 of 2: 1,4-dihydroxy-2-naphthoate polyprenyltransferase (EC 2.5.1.74). Genes: menA (SAMN04489737_0156, A0A1H2LAK5)
  an all-trans-polyprenyl diphosphate + 1,4-dihydroxy-2-naphthoate + H(+) = a 2-demethylmenaquinol + CO2 + diphosphate [RHEA:26478]
Step 2 of 2: demethylmenaquinone methyltransferase (EC 2.1.1.163). Genes: menG (SAMN04489737_0148, A0A1H2L9L7)
  a 2-demethylmenaquinol + S-adenosyl-L-methionine = a menaquinol + S-adenosyl-L-homocysteine + H(+) [RHEA:42640]

Not placed at a step:
Member: o-succinylbenzoate synthase (EC 4.2.1.113). Genes: menC (SAMN04489737_0152, A0A1H2LBC1)
  (1R,6R)-6-hydroxy-2-succinyl-cyclohexa-2,4-diene-1-carboxylate = 2-succinylbenzoate + H2O [RHEA:10196]
Member: 2-succinyl-5-enolpyruvyl-6-hydroxy-3-cyclohexene-1-carboxylic-acid synthase (EC 2.2.1.9). Genes: menD (SAMN04489737_0151, A0A1H2LAA1)
  isochorismate + 2-oxoglutarate + H(+) = 5-enolpyruvoyl-6-hydroxy-2-succinyl-cyclohex-3-ene-1-carboxylate + CO2 [RHEA:25593]
Member: 1,4-dihydroxy-2-naphthoyl-CoA synthase (EC 4.1.3.36). Genes: menB (SAMN04489737_0154, A0A1H2LAZ1)
  2-succinylbenzoyl-CoA + H(+) = 1,4-dihydroxy-2-naphthoyl-CoA + H2O [RHEA:26562]
